One subsystem of EMBL GEMs Leptospira santarosai serovar Shermani str LT 821, a genome-scale metabolic model of Leptospira santarosai serovar Shermani str LT 821: 3 reactions and 3 genes.
The model file names no subsystems; reactions are grouped by the subsystem or pathway that their identifiers have in BiGG, VMH, KEGG or MetaCyc, so a group may be only a fragment of its pathway.

- D-Fructose 1-phosphate ⇌ Dihydroxyacetone phosphate + D-Glyceraldehyde in the cytosol. D Fructose 1 phosphate D glyceraldehyde 3 phosphate lyase (EC 4.1.2.13), no gene assigned.
- GTP + H+ + D-Mannose 1-phosphate → GDP-D-mannose + Diphosphate in the cytosol. Mannose 1 phosphate guanylyltransferase (EC 2.7.7.13), encoded by WP_004459452.1 or WP_004462133.1.
- NAD+ + D-Sorbitol → D-Fructose + H+ + NADH in the cytosol. D sorbitol dehydrogenase  D fructose producing (EC 1.1.1.15), encoded by WP_004458991.1.

Subsystem: Fructose and mannose metabolism